M569_04913 targets (part 2 of 2)
Genlisea aurea, PlantRegMap

Method: promoter scan with the factor's binding motif, no further support

Genes with the motif in their promoter, continued:
M569_08788, M569_08792, M569_08795, M569_08803, M569_08804, M569_08805, M569_08806, M569_08823, M569_08836, M569_08842, M569_08845, M569_08847, M569_08853, M569_08875, M569_08876, M569_08885, M569_08886, M569_08889, M569_08890, M569_08891, M569_08895, M569_08897, M569_08900, M569_08922, M569_08923,
M569_08924, M569_08925, M569_08926, M569_08927, M569_08931, M569_08934, M569_08943, M569_08945, M569_08948, M569_08949, M569_08952, M569_08971, M569_08976, M569_08977, M569_08979, M569_08991, M569_08993, M569_08994, M569_08996, M569_08998, M569_08999, M569_09000, M569_09003, M569_09005, M569_09007,
M569_09011, M569_09013, M569_09019, M569_09021, M569_09040, M569_09043, M569_09045, M569_09050, M569_09057, M569_09058, M569_09063, M569_09074, M569_09078, M569_09079, M569_09082, M569_09085, M569_09086, M569_09087, M569_09097, M569_09098, M569_09109, M569_09128, M569_09135, M569_09138, M569_09145,
M569_09146, M569_09151, M569_09152, M569_09156, M569_09160, M569_09161, M569_09167, M569_09170, M569_09171, M569_09174, M569_09176, M569_09178, M569_09203, M569_09204, M569_09207, M569_09212, M569_09218, M569_09219, M569_09220, M569_09223, M569_09226, M569_09234, M569_09240, M569_09245, M569_09250,
M569_09252, M569_09259, M569_09272, M569_09273, M569_09275, M569_09280, M569_09295, M569_09309, M569_09311, M569_09312, M569_09316, M569_09320, M569_09324, M569_09325, M569_09329, M569_09333, M569_09334, M569_09342, M569_09344, M569_09348, M569_09349, M569_09352, M569_09355, M569_09356, M569_09358,
M569_09360, M569_09361, M569_09362, M569_09366, M569_09371, M569_09372, M569_09376, M569_09377, M569_09388, M569_09392, M569_09394, M569_09403, M569_09411, M569_09413, M569_09418, M569_09419, M569_09423, M569_09426, M569_09430, M569_09438, M569_09439, M569_09441, M569_09442, M569_09445, M569_09459,
M569_09460, M569_09463, M569_09473, M569_09477, M569_09484, M569_09496, M569_09504, M569_09506, M569_09519, M569_09522, M569_09524, M569_09527, M569_09528, M569_09529, M569_09532, M569_09533, M569_09540, M569_09541, M569_09546, M569_09547, M569_09554, M569_09561, M569_09564, M569_09568, M569_09569,
M569_09571, M569_09580, M569_09583, M569_09585, M569_09592, M569_09606, M569_09612, M569_09613, M569_09634, M569_09635, M569_09636, M569_09645, M569_09649, M569_09651, M569_09653, M569_09666, M569_09686, M569_09687, M569_09695, M569_09698, M569_09702, M569_09705, M569_09706, M569_09715, M569_09721,
M569_09740, M569_09747, M569_09753, M569_09754, M569_09758, M569_09760, M569_09764, M569_09771, M569_09773, M569_09774, M569_09777, M569_09793, M569_09795, M569_09799, M569_09804, M569_09809, M569_09811, M569_09812, M569_09818, M569_09819, M569_09821, M569_09832, M569_09833, M569_09834, M569_09835,
M569_09841, M569_09849, M569_09855, M569_09861, M569_09864, M569_09869, M569_09871, M569_09872, M569_09880, M569_09884, M569_09886, M569_09887, M569_09900, M569_09901, M569_09910, M569_09915, M569_09920, M569_09921, M569_09927, M569_09928, M569_09936, M569_09937, M569_09941, M569_09947, M569_09950,
M569_09951, M569_09952, M569_09956, M569_09961, M569_09966, M569_09969, M569_09975, M569_09978, M569_09981, M569_09984, M569_09990, M569_09998, M569_09999, M569_10001, M569_10008, M569_10009, M569_10013, M569_10023, M569_10024, M569_10031, M569_10032, M569_10034, M569_10035, M569_10046, M569_10049,
M569_10055, M569_10056, M569_10057, M569_10063, M569_10064, M569_10067, M569_10078, M569_10082, M569_10085, M569_10090, M569_10099, M569_10106, M569_10110, M569_10113, M569_10115, M569_10116, M569_10121, M569_10122, M569_10127, M569_10130, M569_10137, M569_10140, M569_10144, M569_10145, M569_10151,
M569_10153, M569_10159, M569_10162, M569_10191, M569_10193, M569_10195, M569_10198, M569_10203, M569_10204, M569_10206, M569_10210, M569_10211, M569_10212, M569_10213, M569_10222, M569_10229, M569_10231, M569_10233, M569_10235, M569_10236, M569_10238, M569_10240, M569_10252, M569_10253, M569_10255,
M569_10264, M569_10266, M569_10275, M569_10282, M569_10285, M569_10287, M569_10288, M569_10320, M569_10321, M569_10323, M569_10325, M569_10337, M569_10339, M569_10345, M569_10346, M569_10352, M569_10357, M569_10358, M569_10363, M569_10364, M569_10366, M569_10382, M569_10383, M569_10385, M569_10389,
M569_10408, M569_10413, M569_10415, M569_10421, M569_10422, M569_10444, M569_10446, M569_10447, M569_10448, M569_10456, M569_10475, M569_10476, M569_10483, M569_10488, M569_10489, M569_10511, M569_10516, M569_10517, M569_10550, M569_10551, M569_10553, M569_10557, M569_10561, M569_10564, M569_10568,
M569_10570, M569_10581, M569_10583, M569_10584, M569_10587, M569_10591, M569_10592, M569_10597, M569_10600, M569_10604, M569_10606, M569_10608, M569_10612, M569_10618, M569_10619, M569_10623, M569_10626, M569_10642, M569_10645, M569_10646, M569_10653, M569_10660, M569_10661, M569_10664, M569_10673,
M569_10675, M569_10687, M569_10693, M569_10706, M569_10712, M569_10714, M569_10716, M569_10718, M569_10720, M569_10725, M569_10730, M569_10732, M569_10737, M569_10744, M569_10745, M569_10758, M569_10759, M569_10767, M569_10772, M569_10775, M569_10779, M569_10782, M569_10791, M569_10792, M569_10798,
M569_10804, M569_10805, M569_10820, M569_10823, M569_10843, M569_10844, M569_10845, M569_10850, M569_10860, M569_10863, M569_10864, M569_10865, M569_10877, M569_10878, M569_10881, M569_10883, M569_10884, M569_10890, M569_10892, M569_10896, M569_10911, M569_10917, M569_10918, M569_10921, M569_10922,
M569_10925, M569_10935, M569_10941, M569_10945, M569_10962, M569_10967, M569_10968, M569_10982, M569_10989, M569_10990, M569_10998, M569_11006, M569_11009, M569_11015, M569_11021, M569_11022, M569_11025, M569_11029, M569_11031, M569_11034, M569_11037, M569_11048, M569_11049, M569_11056, M569_11058,
M569_11061, M569_11062, M569_11081, M569_11091, M569_11094, M569_11098, M569_11109, M569_11110, M569_11116, M569_11118, M569_11119, M569_11120, M569_11122, M569_11133, M569_11134, M569_11135, M569_11138, M569_11139, M569_11143, M569_11148, M569_11153, M569_11155, M569_11158, M569_11160, M569_11173,
M569_11176, M569_11177, M569_11179, M569_11185, M569_11192, M569_11208, M569_11211, M569_11213, M569_11217, M569_11222, M569_11241, M569_11246, M569_11262, M569_11270, M569_11277, M569_11281, M569_11285, M569_11287, M569_11291, M569_11295, M569_11298, M569_11311, M569_11312, M569_11313, M569_11315,
M569_11320, M569_11323, M569_11333, M569_11335, M569_11339, M569_11341, M569_11347, M569_11352, M569_11362, M569_11363, M569_11369, M569_11370, M569_11374, M569_11375, M569_11380, M569_11385, M569_11390, M569_11397, M569_11407, M569_11409, M569_11410, M569_11413, M569_11414, M569_11415, M569_11418,
M569_11421, M569_11422, M569_11424, M569_11434, M569_11435, M569_11440, M569_11445, M569_11461, M569_11472, M569_11473, M569_11479, M569_11480, M569_11486, M569_11492, M569_11494, M569_11500, M569_11507, M569_11509, M569_11514, M569_11521, M569_11524, M569_11526, M569_11529, M569_11531, M569_11552,
M569_11553, M569_11554, M569_11563, M569_11569, M569_11575, M569_11576, M569_11579, M569_11581, M569_11584, M569_11587, M569_11588, M569_11593, M569_11601, M569_11609, M569_11615, M569_11632, M569_11633, M569_11634, M569_11635, M569_11637, M569_11638, M569_11641, M569_11647, M569_11649, M569_11650,
M569_11653, M569_11664, M569_11668, M569_11671, M569_11680, M569_11690, M569_11692, M569_11697, M569_11717, M569_11719, M569_11720, M569_11733, M569_11738, M569_11745, M569_11746, M569_11748, M569_11753, M569_11756, M569_11759, M569_11763, M569_11767, M569_11769, M569_11776, M569_11781, M569_11783,
M569_11793, M569_11798, M569_11807, M569_11809, M569_11810, M569_11813, M569_11814, M569_11827, M569_11828, M569_11830, M569_11836, M569_11838, M569_11842, M569_11861, M569_11865, M569_11866, M569_11868, M569_11871, M569_11873, M569_11878, M569_11886, M569_11887, M569_11901, M569_11907, M569_11909,
M569_11917, M569_11918, M569_11930, M569_11931, M569_11943, M569_11946, M569_11947, M569_11948, M569_11962, M569_11966, M569_11974, M569_11976, M569_11982, M569_11988, M569_11994, M569_11996, M569_12003, M569_12005, M569_12011, M569_12014, M569_12018, M569_12053, M569_12062, M569_12067, M569_12071,
M569_12084, M569_12091, M569_12095, M569_12097, M569_12101, M569_12102, M569_12105, M569_12106, M569_12108, M569_12109, M569_12111, M569_12112, M569_12113, M569_12114, M569_12116, M569_12120, M569_12128, M569_12129, M569_12136, M569_12139, M569_12140, M569_12142, M569_12147, M569_12154, M569_12155,
M569_12157, M569_12163, M569_12171, M569_12173, M569_12176, M569_12183, M569_12185, M569_12196, M569_12202, M569_12214, M569_12215, M569_12217, M569_12220, M569_12225, M569_12227, M569_12233, M569_12234, M569_12235, M569_12237, M569_12246, M569_12271, M569_12281, M569_12282, M569_12285, M569_12286,
M569_12287, M569_12291, M569_12300, M569_12302, M569_12306, M569_12307, M569_12309, M569_12311, M569_12319, M569_12323, M569_12329, M569_12331, M569_12350, M569_12356, M569_12362, M569_12370, M569_12378, M569_12380, M569_12386, M569_12387, M569_12389, M569_12390, M569_12395, M569_12396, M569_12405,
M569_12421, M569_12437, M569_12443, M569_12444, M569_12445, M569_12448, M569_12449, M569_12450, M569_12452, M569_12455, M569_12457, M569_12459, M569_12460, M569_12463, M569_12464, M569_12465, M569_12468, M569_12469, M569_12470, M569_12473, M569_12476, M569_12477, M569_12481, M569_12482, M569_12488,
M569_12494, M569_12495, M569_12497, M569_12498, M569_12501, M569_12504, M569_12506, M569_12507, M569_12523, M569_12532, M569_12537, M569_12538, M569_12540, M569_12542, M569_12546, M569_12552, M569_12565, M569_12575, M569_12578, M569_12591, M569_12592, M569_12593, M569_12598, M569_12601, M569_12602,
M569_12604, M569_12609, M569_12615, M569_12617, M569_12618, M569_12620, M569_12625, M569_12629, M569_12640, M569_12642, M569_12643, M569_12660, M569_12662, M569_12663, M569_12672, M569_12673, M569_12674, M569_12675, M569_12677, M569_12682, M569_12683, M569_12702, M569_12704, M569_12708, M569_12717,
M569_12720, M569_12721, M569_12723, M569_12724, M569_12732, M569_12735, M569_12736, M569_12740, M569_12741, M569_12744, M569_12748, M569_12756, M569_12759, M569_12762, M569_12770, M569_12771, M569_12776, M569_12778, M569_12781, M569_12782, M569_12787, M569_12788, M569_12789, M569_12801, M569_12807,
M569_12810, M569_12818, M569_12823, M569_12834, M569_12847, M569_12850, M569_12851, M569_12862, M569_12876, M569_12878, M569_12880, M569_12888, M569_12893, M569_12896, M569_12897, M569_12901, M569_12917, M569_12919, M569_12930, M569_12934, M569_12935, M569_12953, M569_12954, M569_12956, M569_12957,
M569_12963, M569_12970, M569_12986, M569_12989, M569_12990, M569_12991, M569_12992, M569_13006, M569_13007, M569_13009, M569_13010, M569_13014, M569_13017, M569_13023, M569_13038, M569_13039, M569_13041, M569_13043, M569_13045, M569_13047, M569_13065, M569_13067, M569_13069, M569_13078, M569_13085,
M569_13103, M569_13105, M569_13106, M569_13107, M569_13109, M569_13117, M569_13122, M569_13131, M569_13133, M569_13134, M569_13135, M569_13136, M569_13138, M569_13141, M569_13144, M569_13146, M569_13159, M569_13160, M569_13176, M569_13185, M569_13189, M569_13197, M569_13205, M569_13207, M569_13215,
M569_13217, M569_13218, M569_13224, M569_13225, M569_13236, M569_13255, M569_13259, M569_13260, M569_13263, M569_13265, M569_13272, M569_13273, M569_13285, M569_13288, M569_13289, M569_13300, M569_13307, M569_13310, M569_13318, M569_13331, M569_13334, M569_13344, M569_13345, M569_13348, M569_13355,
M569_13357, M569_13360, M569_13366, M569_13368, M569_13384, M569_13386, M569_13387, M569_13389, M569_13391, M569_13397, M569_13403, M569_13407, M569_13408, M569_13411, M569_13415, M569_13416, M569_13423, M569_13438, M569_13439, M569_13441, M569_13453, M569_13460, M569_13461, M569_13464, M569_13470,
M569_13475, M569_13479, M569_13480, M569_13483, M569_13493, M569_13495, M569_13498, M569_13510, M569_13512, M569_13516, M569_13523, M569_13525, M569_13534, M569_13536, M569_13542, M569_13555, M569_13564, M569_13566, M569_13571, M569_13572, M569_13573, M569_13585, M569_13590, M569_13591, M569_13594,
M569_13597, M569_13599, M569_13611, M569_13616, M569_13617, M569_13631, M569_13644, M569_13646, M569_13650, M569_13655, M569_13656, M569_13683, M569_13690, M569_13691, M569_13699, M569_13701, M569_13702, M569_13703, M569_13708, M569_13717, M569_13727, M569_13732, M569_13748, M569_13749, M569_13750,
M569_13765, M569_13766, M569_13775, M569_13777, M569_13790, M569_13793, M569_13806, M569_13811, M569_13812, M569_13813, M569_13814, M569_13827, M569_13836, M569_13842, M569_13843, M569_13846, M569_13852, M569_13856, M569_13857, M569_13858, M569_13861, M569_13866, M569_13867, M569_13870, M569_13875,
M569_13880, M569_13882, M569_13891, M569_13895, M569_13896, M569_13902, M569_13921, M569_13922, M569_13923, M569_13930, M569_13939, M569_13949, M569_13960, M569_13961, M569_13971, M569_13985, M569_13986, M569_13991, M569_13992, M569_13993, M569_13995, M569_14001, M569_14005, M569_14012, M569_14016,
M569_14017, M569_14019, M569_14026, M569_14031, M569_14036, M569_14062, M569_14065, M569_14066, M569_14077, M569_14094, M569_14098, M569_14099, M569_14101, M569_14106, M569_14124, M569_14125, M569_14131, M569_14133, M569_14134, M569_14139, M569_14151, M569_14160, M569_14161, M569_14162, M569_14164,
M569_14170, M569_14172, M569_14179, M569_14184, M569_14186, M569_14200, M569_14211, M569_14219, M569_14222, M569_14226, M569_14231, M569_14232, M569_14234, M569_14244, M569_14247, M569_14260, M569_14261, M569_14263, M569_14270, M569_14271, M569_14288, M569_14290, M569_14291, M569_14298, M569_14301,
M569_14304, M569_14307, M569_14314, M569_14315, M569_14316, M569_14323, M569_14327, M569_14328, M569_14340, M569_14347, M569_14351, M569_14353, M569_14357, M569_14361, M569_14362, M569_14365, M569_14366, M569_14367, M569_14372, M569_14376, M569_14389, M569_14396, M569_14397, M569_14399, M569_14401,
M569_14403, M569_14407, M569_14413, M569_14422, M569_14427, M569_14430, M569_14432, M569_14445, M569_14456, M569_14461, M569_14462, M569_14472, M569_14478, M569_14479, M569_14482, M569_14483, M569_14488, M569_14492, M569_14495, M569_14497, M569_14510, M569_14515, M569_14533, M569_14539, M569_14540,
M569_14541, M569_14546, M569_14548, M569_14552, M569_14555, M569_14561, M569_14562, M569_14563, M569_14568, M569_14576, M569_14581, M569_14586, M569_14592, M569_14595, M569_14596, M569_14598, M569_14599, M569_14603, M569_14612, M569_14623, M569_14624, M569_14625, M569_14631, M569_14637, M569_14639,
M569_14642, M569_14649, M569_14654, M569_14656, M569_14661, M569_14674, M569_14686, M569_14687, M569_14691, M569_14693, M569_14712, M569_14715, M569_14716, M569_14722, M569_14725, M569_14728, M569_14732, M569_14742, M569_14744, M569_14760, M569_14768, M569_14770, M569_14772, M569_14773, M569_14776,
M569_14781, M569_14790, M569_14792, M569_14804, M569_14805, M569_14814, M569_14815, M569_14818, M569_14819, M569_14821, M569_14822, M569_14824, M569_14834, M569_14836, M569_14846, M569_14863, M569_14864, M569_14870, M569_14873, M569_14874, M569_14875, M569_14882, M569_14883, M569_14884, M569_14886,
M569_14892, M569_14899, M569_14901, M569_14905, M569_14906, M569_14910, M569_14911, M569_14913, M569_14915, M569_14916, M569_14918, M569_14919, M569_14922, M569_14924, M569_14925, M569_14926, M569_14927, M569_14928, M569_14932, M569_14934, M569_14941, M569_14951, M569_14952, M569_14953, M569_14961,
M569_14978, M569_14984, M569_14986, M569_14988, M569_14989, M569_14991, M569_15000, M569_15010, M569_15020, M569_15021, M569_15033, M569_15041, M569_15047, M569_15052, M569_15054, M569_15060, M569_15064, M569_15070, M569_15072, M569_15073, M569_15074, M569_15078, M569_15085, M569_15090, M569_15091,
M569_15092, M569_15096, M569_15101, M569_15106, M569_15112, M569_15119, M569_15123, M569_15127, M569_15131, M569_15146, M569_15147, M569_15149, M569_15155, M569_15158, M569_15159, M569_15169, M569_15173, M569_15175, M569_15194, M569_15195, M569_15196, M569_15200, M569_15201, M569_15202, M569_15203,
M569_15210, M569_15211, M569_15213, M569_15235, M569_15241, M569_15242, M569_15244, M569_15248, M569_15250, M569_15251, M569_15257, M569_15260, M569_15261, M569_15263, M569_15264, M569_15265, M569_15277, M569_15281, M569_15287, M569_15292, M569_15294, M569_15302, M569_15304, M569_15311, M569_15312,
M569_15314, M569_15315, M569_15325, M569_15326, M569_15335, M569_15342, M569_15368, M569_15373, M569_15377, M569_15396, M569_15398, M569_15400, M569_15401, M569_15402, M569_15403, M569_15421, M569_15429, M569_15430, M569_15432, M569_15433, M569_15435, M569_15442, M569_15443, M569_15449, M569_15457,
M569_15458, M569_15461, M569_15478, M569_15482, M569_15485, M569_15488, M569_15493, M569_15503, M569_15509, M569_15516, M569_15521, M569_15522, M569_15523, M569_15526, M569_15531, M569_15537, M569_15547, M569_15572, M569_15576, M569_15577, M569_15582, M569_15607, M569_15612, M569_15615, M569_15616,
M569_15623, M569_15624, M569_15626, M569_15640, M569_15646, M569_15657, M569_15663, M569_15666, M569_15669, M569_15675, M569_15680, M569_15686, M569_15688, M569_15690, M569_15693, M569_15695, M569_15698, M569_15703, M569_15705, M569_15706, M569_15708, M569_15711, M569_15712, M569_15713, M569_15714,
M569_15715, M569_15717, M569_15730, M569_15731, M569_15739, M569_15741, M569_15745, M569_15758, M569_15777, M569_15779, M569_15783, M569_15788, M569_15792, M569_15794, M569_15796, M569_15797, M569_15801, M569_15820, M569_15821, M569_15828, M569_15833, M569_15838, M569_15846, M569_15850, M569_15857,
M569_15862, M569_15863, M569_15866, M569_15869, M569_15870, M569_15876, M569_15878, M569_15890, M569_15891, M569_15893, M569_15900, M569_15904, M569_15905, M569_15928, M569_15931, M569_15932, M569_15937, M569_15942, M569_15955, M569_15963, M569_15979, M569_15980, M569_15984, M569_15991, M569_16034,
M569_16035, M569_16036, M569_16044, M569_16046, M569_16049, M569_16050, M569_16051, M569_16060, M569_16080, M569_16086, M569_16090, M569_16091, M569_16098, M569_16099, M569_16106, M569_16108, M569_16110, M569_16114, M569_16116, M569_16128, M569_16130, M569_16133, M569_16134, M569_16137, M569_16140,
M569_16144, M569_16151, M569_16160, M569_16161, M569_16162, M569_16167, M569_16176, M569_16196, M569_16200, M569_16202, M569_16203, M569_16205, M569_16206, M569_16207, M569_16210, M569_16212, M569_16230, M569_16236, M569_16246, M569_16250, M569_16255, M569_16265, M569_16272, M569_16282, M569_16293,
M569_16301, M569_16308, M569_16322, M569_16327, M569_16328, M569_16330, M569_16331, M569_16332, M569_16333, M569_16335, M569_16342, M569_16343, M569_16347, M569_16348, M569_16351, M569_16357, M569_16365, M569_16368, M569_16369, M569_16373, M569_16384, M569_16394, M569_16398, M569_16402, M569_16430,
M569_16431, M569_16434, M569_16438, M569_16439, M569_16440, M569_16444, M569_16445, M569_16453, M569_16457, M569_16458, M569_16474, M569_16495, M569_16496, M569_16510, M569_16511, M569_16512, M569_16515, M569_16517, M569_16519, M569_16521, M569_16532, M569_16533, M569_16538, M569_16549, M569_16552,
M569_16555, M569_16556, M569_16558, M569_16559, M569_16563, M569_16564, M569_16570, M569_16573, M569_16579, M569_16586, M569_16593, M569_16594, M569_16596, M569_16598, M569_16600, M569_16603, M569_16614, M569_16615, M569_16633, M569_16640, M569_16643, M569_16644, M569_16652, M569_16664, M569_16665,
M569_16681, M569_16693, M569_16698, M569_16699, M569_16702, M569_16709, M569_16710, M569_16712, M569_16714, M569_16735, M569_16740, M569_16751, M569_16752, M569_16754, M569_16757, M569_16758, M569_16776, M569_16783, M569_16784, M569_16793, M569_16797, M569_16799, M569_16804, M569_16805, M569_16832,
M569_16838, M569_16839, M569_16842, M569_16846, M569_16847, M569_16848, M569_16849, M569_16857, M569_16864, M569_16866, M569_16868, M569_16869, M569_16871, M569_16874, M569_16881, M569_16914, M569_16921, M569_16922, M569_16924, M569_16930, M569_16946, M569_16959, M569_16965, M569_16966, M569_16971,
M569_16979, M569_16980, M569_16981, M569_16986, M569_16987, M569_16988, M569_16989, M569_16990, M569_17002, M569_17004, M569_17005, M569_17007, M569_17015, M569_17022, M569_17026, M569_17048, M569_17053, M569_17054, M569_17058, M569_17060, M569_17066, M569_17072, M569_17078, M569_17079, M569_17081,
M569_17082, M569_17090, M569_17095, M569_17096, M569_17105, M569_17107, M569_17110, M569_17130, M569_17134, M569_17143, M569_17146, M569_17153, M569_17165, M569_17169, M569_17171, M569_17172, M569_17177, M569_17184, M569_17199, M569_17210, M569_17217, M569_17221, M569_17223, M569_17227, M569_17228,
M569_17239, M569_17240, M569_17244, M569_17250, M569_17255, M569_17259, M569_17261, M569_17279, M569_17295, M569_17296, M569_17301, M569_17307, M569_17311, M569_17314, M569_17315, M569_17316, M569_17319, M569_17320, M569_17328, M569_17346, M569_17348, M569_17358, M569_17362, M569_17363, M569_17368,
M569_17373, M569_17378, M569_17382, M569_17386, M569_17393, M569_17397, M569_17409, M569_17410, M569_17424, M569_17425, M569_17432, M569_17434, M569_17440, M569_17442, M569_17448, M569_17455, M569_17462, M569_17472, M569_17474, M569_17484, M569_17485, M569_17505, M569_17510, M569_17513, M569_17521,
M569_17522, M569_17529, M569_17533, M569_17536, M569_17537, M569_17550, M569_17580, M569_17582, M569_17592, M569_17596, M569_17598, M569_17608, M569_17618, M569_17619, M569_17623, M569_17628, M569_17634, M569_17635, M569_17655, M569_17666, M569_17670, M569_17672, M569_17687, M569_17700, M569_17701,
M569_17743, M569_17746
